One subsystem of EMBL GEMs Virgibacillus dakarensis Marseille P3469, a genome-scale metabolic model of Virgibacillus dakarensis Marseille P3469: 3 reactions and 7 genes.
The model file names no subsystems; reactions are grouped by the subsystem or pathway that their identifiers have in BiGG, VMH, KEGG or MetaCyc, so a group may be only a fragment of its pathway.

1. Acyl-CoA dehydrogenase (butanoyl-CoA), EC 1.3.99.2
   Crotonoyl-CoA + H+ + NADH -> Butanoyl-CoA + NAD+  (cytosol)
   Genes: WP_088050309.1 or WP_088052142.1 or WP_088052143.1 or WP_088053072.1

2. Acyl-CoA dehydrogenase (hexanoyl-CoA), EC 1.3.1.44
   H+ + Trans-Hex-2-enoyl-CoA + NADH -> Hexanoyl-CoA (n-C6:0CoA) + NAD+  (cytosol)
   Genes: WP_088052142.1 or WP_088052143.1

3. Fatty acid  CoA ligase  tetradecanoate
   ATP + CoA + Tetradecanoate (n-C14:0) -> AMP + Diphosphate + Tetradecanoyl-CoA (n-C14:0CoA)  (cytosol)
   Genes: WP_088049689.1 or WP_088050310.1 or WP_088050810.1

Subsystem: Fatty Acid Degradation